Organism: Pseudomonas fluorescens SBW25
Source: PFLU216595Cyc 22.5 (computationally predicted pathway/genome database)

Steps:
1. 2-oxoglutarate + a [2-oxoglutarate dehydrogenase E2 protein] N6-lipoyl-L-lysine + H+ => a [2-oxoglutarate dehydrogenase E2 protein] N6-S-succinyldihydrolipoyl-L-lysine + CO2 (EC 1.2.4.2)
   enzyme: 2-oxoglutarate dehydrogenase subunit E1, encoded by PFLU_RS08955
   follows step 3
2. coenzyme A + a [2-oxoglutarate dehydrogenase E2 protein] N6-S-succinyldihydrolipoyl-L-lysine <=> succinyl-CoA + a [2-oxoglutarate dehydrogenase E2 protein] N6-dihydrolipoyl-L-lysine (EC 2.3.1.61)
   enzyme: dihydrolipoamide succinyltransferase, encoded by PFLU_RS08960
   enzyme: 2-oxoglutarate dehydrogenase subunit E1, encoded by PFLU_RS08955
3. a [2-oxoglutarate dehydrogenase E2 protein] N6-dihydrolipoyl-L-lysine + NAD+ => a [2-oxoglutarate dehydrogenase E2 protein] N6-lipoyl-L-lysine + NADH + H+ (EC 1.8.1.4)
   enzyme: dihydrolipoyl dehydrogenase, encoded by lpdA (PFLU_RS19370), lpdA (PFLU_RS08965)
   enzyme: 2-oxoglutarate dehydrogenase subunit E1, encoded by PFLU_RS08955

Genes (3): PFLU_RS08955, PFLU_RS08960, lpdA

The pathway described above is: 2-oxoglutarate decarboxylation to succinyl-CoA

Identifier: PWY-5084
Synonyms: 2-oxoglutarate dehydrogenase complex; 2-ketoglutarate dehydrogenase complex
Pathway class: Respiration
Evidence: computational
